Organism: Vigna radiata
Source: PlantRegMap
Method: promoter scan with the factor's binding motif, no further support

Genes with the motif in their promoter (171):
Vradi10g00740, Vradi01g00410, Vradi07g09310, Vradi07g23120, Vradi09g04040, Vradi06g15220, Vradi07g09390, Vradi07g27910, Vradi08g17440, Vradi02g09180, Vradi05g00670, Vradi0283s00090, Vradi05g21150, Vradi07g30450, Vradi08g07770, Vradi03g00330, Vradi02g06600, Vradi05g06980, Vradi05g19250, Vradi08g17470, Vradi0416s00010, Vradi07g25560, Vradi05g09660, Vradi06g00920, Vradi01g10790,
Vradi05g04770, Vradi0417s00050, Vradi07g11590, Vradi06g07030, Vradi04g06090, Vradi11g00680, Vradi03g00740, Vradi05g09540, Vradi07g17300, Vradi07g09780, Vradi03g02040, Vradi07g12630, Vradi05g11320, Vradi05g08830, Vradi04g05040, Vradi0374s00050, Vradi05g08310, Vradi0091s00230, Vradi08g12140, Vradi01g10210, Vradi02g09740, Vradi08g11250, Vradi03g07510, Vradi06g10670, Vradi0023s00080,
Vradi05g14790, Vradi2291s00010, Vradi0315s00060, Vradi0111s00390, Vradi07g06550, Vradi08g13680, Vradi07g17400, Vradi07g30840, Vradi06g14390, Vradi06g15910, Vradi01g00370, Vradi09g05500, Vradi07g19570, Vradi10g04250, Vradi0007s01440, Vradi04g09270, Vradi02g04350, Vradi07g30060, Vradi07g20700, Vradi0158s00460, Vradi10g02470, Vradi03g00320, Vradi09g08370, Vradi04g00100, Vradi07g10780,
Vradi11g09300, Vradi07g11730, Vradi07g07550, Vradi07g02450, Vradi0312s00010, Vradi07g28410, Vradi09g03770, Vradi06g09600, Vradi0023s00050, Vradi0212s00050, Vradi05g21360, Vradi02g01800, Vradi11g08760, Vradi05g13660, Vradi09g08560, Vradi08g14650, Vradi07g09720, Vradi04g05290, Vradi0169s00110, Vradi09g07420, Vradi05g13060, Vradi09g01570, Vradi05g20380, Vradi08g12660, Vradi0374s00100,
Vradi03g06490, Vradi07g02280, Vradi02g03470, Vradi0234s00010, Vradi06g03200, Vradi07g11630, Vradi07g26170, Vradi0223s00200, Vradi05g21160, Vradi02g05960, Vradi0083s01060, Vradi03g03900, Vradi07g15860, Vradi0007s00810, Vradi0073s00450, Vradi0499s00040, Vradi05g15140, Vradi01g08030, Vradi05g23050, Vradi0308s00020, Vradi08g08000, Vradi11g02090, Vradi09g01040, Vradi05g10100, Vradi06g07850,
Vradi08g02810, Vradi07g02950, Vradi04g07560, Vradi02g02510, Vradi0250s00080, Vradi06g15690, Vradi03g09700, Vradi02g01360, Vradi05g06880, Vradi05g12320, Vradi0149s00150, Vradi10g04580, Vradi05g19320, Vradi02g07030, Vradi03g08240, Vradi0183s00150, Vradi09g03620, Vradi0154s00380, Vradi05g17890, Vradi11g00210, Vradi09g05310, Vradi01g00320, Vradi0968s00010, Vradi0167s00100, Vradi07g20040,
Vradi09g02310, Vradi01g14240, Vradi0161s00380, Vradi02g13490, Vradi0506s00020, Vradi06g08740, Vradi09g06090, Vradi06g02380, Vradi07g09540, Vradi02g00880, Vradi11g01070, Vradi0160s00030, Vradi07g19280, Vradi03g05350, Vradi08g09170, Vradi0350s00020, Vradi10g12050, Vradi06g12540, Vradi0149s00120, Vradi07g20960, Vradi07g14930

Regulon: Vradi0308s00040 targets
